Pinene, camphor and geraniol degradation - Pseudomonas citronellolis
KEGG pathway pcq00907
Organism: Pseudomonas citronellolis (Prokaryotes > Bacteria > other Gammaproteobacteria > Pseudomonas)
Derived from the reference map by orthology, which does not show that the pathway is active here.
Class: Metabolism > Metabolism of terpenoids and polyketides

[Reactions]
Geranoyl-CoA => 3-(4-Methylpent-3-en-1-yl)pent-2-enedioyl-CoA. ATP + Geranoyl-CoA + HCO3- <=> ADP + Orthophosphate + 3-(4-Methylpent-3-en-1-yl)pent-2-enedioyl-CoA (R03494, EC 6.4.1.5). Catalysed by geranyl-CoA carboxylase alpha subunit: accA1_1 (PcP3B5_19970); geranyl-CoA carboxylase beta subunit: PcP3B5_20000.
3-(4-Methylpent-3-en-1-yl)pent-2-enedioyl-CoA => 3-Hydroxy-3-(4-methylpent-3-en-1-yl)glutaryl-CoA. 3-Hydroxy-3-(4-methylpent-3-en-1-yl)glutaryl-CoA <=> 3-(4-Methylpent-3-en-1-yl)pent-2-enedioyl-CoA + H2O (R03493, EC 4.2.1.57). Catalysed by isohexenylglutaconyl-CoA hydratase: echA8_1 (PcP3B5_19980).
3-Hydroxy-3-(4-methylpent-3-en-1-yl)glutaryl-CoA => 7-Methyl-3-oxo-6-octenoyl-CoA. 3-Hydroxy-3-(4-methylpent-3-en-1-yl)glutaryl-CoA <=> 7-Methyl-3-oxo-6-octenoyl-CoA + Acetate (R08090, EC 4.1.3.4). Catalysed by hydroxymethylglutaryl-CoA lyase: yngG_1 (PcP3B5_30970), yngG_2 (PcP3B5_35130), yngG_3 (PcP3B5_37130).
7-Methyl-3-oxo-6-octenoyl-CoA => 5-Methylhex-4-enoyl-CoA. 7-Methyl-3-oxo-6-octenoyl-CoA + CoA <=> 5-Methylhex-4-enoyl-CoA + Acetyl-CoA (R08091, EC 2.3.1.16). Catalysed by acetyl-CoA acyltransferase: fadA_1 (PcP3B5_19140), fadA_3 (PcP3B5_38640), fadA_4 (PcP3B5_42290).
(2E)-5-Methylhexa-2,4-dienoyl-CoA => 3-Hydroxy-5-methylhex-4-enoyl-CoA. (2E)-5-Methylhexa-2,4-dienoyl-CoA + H2O <=> 3-Hydroxy-5-methylhex-4-enoyl-CoA (R08093, EC 4.2.1.17). Catalysed by enoyl-CoA hydratase: paaF_4 (PcP3B5_34000); 3-hydroxyacyl-CoA dehydrogenase / enoyl-CoA hydratase / 3-hydroxybutyryl-CoA epimerase: fadJ_2 (PcP3B5_38490); 3-hydroxyacyl-CoA dehydrogenase / enoyl-CoA hydratase / 3-hydroxybutyryl-CoA epimerase / enoyl-CoA isomerase: fadB_2 (PcP3B5_19130).
3-Hydroxy-5-methylhex-4-enoyl-CoA => 5-Methyl-3-oxo-4-hexenoyl-CoA. 3-Hydroxy-5-methylhex-4-enoyl-CoA + NAD+ <=> 5-Methyl-3-oxo-4-hexenoyl-CoA + NADH + H+ (R08094, EC 1.1.1.35). Catalysed by 3-hydroxyacyl-CoA dehydrogenase / enoyl-CoA hydratase / 3-hydroxybutyryl-CoA epimerase: fadJ_2; 3-hydroxyacyl-CoA dehydrogenase / enoyl-CoA hydratase / 3-hydroxybutyryl-CoA epimerase / enoyl-CoA isomerase: fadB_2.
5-Methyl-3-oxo-4-hexenoyl-CoA => 3-Methylcrotonyl-CoA. 5-Methyl-3-oxo-4-hexenoyl-CoA + CoA <=> 3-Methylcrotonyl-CoA + Acetyl-CoA (R08095, EC 2.3.1.16). Catalysed by acetyl-CoA acyltransferase: fadA_1, fadA_3, fadA_4.
cis-2-Methyl-5-isopropylhexa-2,5-dienoyl-CoA => 3-Hydroxy-2,6-dimethyl-5-methylene-heptanoyl-CoA. cis-2-Methyl-5-isopropylhexa-2,5-dienoyl-CoA + H2O <=> 3-Hydroxy-2,6-dimethyl-5-methylene-heptanoyl-CoA (R06411, EC 4.2.1.17). Catalysed by enoyl-CoA hydratase: paaF_4; 3-hydroxyacyl-CoA dehydrogenase / enoyl-CoA hydratase / 3-hydroxybutyryl-CoA epimerase: fadJ_2; 3-hydroxyacyl-CoA dehydrogenase / enoyl-CoA hydratase / 3-hydroxybutyryl-CoA epimerase / enoyl-CoA isomerase: fadB_2.
trans-2-Methyl-5-isopropylhexa-2,5-dienoyl-CoA => 3-Hydroxy-2,6-dimethyl-5-methylene-heptanoyl-CoA. trans-2-Methyl-5-isopropylhexa-2,5-dienoyl-CoA + H2O <=> 3-Hydroxy-2,6-dimethyl-5-methylene-heptanoyl-CoA (R06412, EC 4.2.1.17). Catalysed by enoyl-CoA hydratase: paaF_4; 3-hydroxyacyl-CoA dehydrogenase / enoyl-CoA hydratase / 3-hydroxybutyryl-CoA epimerase: fadJ_2; 3-hydroxyacyl-CoA dehydrogenase / enoyl-CoA hydratase / 3-hydroxybutyryl-CoA epimerase / enoyl-CoA isomerase: fadB_2.
Links (R)-(+)-Citronellal and Citronellate. (R)-(+)-Citronellal + NAD+ + H2O <=> Citronellate + NADH + H+ (R08087, EC 1.2.1.-). Catalysed by citronellol/citronellal dehydrogenase: fadH_2 (PcP3B5_20010); citronellol/citronellal dehydrogenase: fabG_7 (PcP3B5_19960).
Citronellate => Citronellyl-CoA. Citronellate + CoA + ATP <=> Citronellyl-CoA + AMP + Diphosphate (R08088, EC 6.2.1.-). Catalysed by citronellyl-CoA synthetase: PcP3B5_19950.
Citronellyl-CoA => Geranoyl-CoA. Citronellyl-CoA + Acceptor <=> Geranoyl-CoA + Reduced acceptor (R08089, EC 1.3.99.-). Catalysed by citronellyl-CoA dehydrogenase: acdA_2 (PcP3B5_19990).
Links (S)-(-)-Citronellal and Citronellate. (S)-(-)-Citronellal + NAD+ + H2O <=> Citronellate + NADH + H+ (R08096, EC 1.2.1.-). Catalysed by citronellol/citronellal dehydrogenase: fadH_2; citronellol/citronellal dehydrogenase: fabG_7.
Links beta-Citronellol and (R)-(+)-Citronellal. beta-Citronellol + NAD+ <=> (R)-(+)-Citronellal + NADH + H+ (R10125, EC 1.1.1.-). Catalysed by citronellol/citronellal dehydrogenase: fadH_2; citronellol/citronellal dehydrogenase: fabG_7.
Links (-)-Citronellol and (S)-(-)-Citronellal. (-)-Citronellol + NAD+ <=> (S)-(-)-Citronellal + NADH + H+ (R10126, EC 1.1.1.-). Catalysed by citronellol/citronellal dehydrogenase: fadH_2; citronellol/citronellal dehydrogenase: fabG_7.
